Menaquinone biosynthesis in Longispora fulva

Class: Quinol/quinone metabolism. Proteins placed by automatic annotation (unreviewed entries).

Sub-pathway: menaquinol from 1,4-dihydroxy-2-naphthoate
Step 2 of 2: demethylmenaquinone methyltransferase (EC 2.1.1.163). Genes: menG (IW245_006202, A0A8J7GYN5)
  a 2-demethylmenaquinol + S-adenosyl-L-methionine = a menaquinol + S-adenosyl-L-homocysteine + H(+) [RHEA:42640]

Not placed at a step:
Member: futalosine hydrolase (EC 3.2.2.26). Genes: mqnB (IW245_005289, A0A8J7KHW5)
  futalosine + H2O = dehypoxanthine futalosine + hypoxanthine [RHEA:25904]
Member: 1,4-dihydroxy-2-naphthoyl-CoA synthase (EC 4.1.3.36). Genes: menB (IW245_005970, A0A8J7KN17)
  2-succinylbenzoyl-CoA + H(+) = 1,4-dihydroxy-2-naphthoyl-CoA + H2O [RHEA:26562]
Member: aminodeoxyfutalosine synthase (EC 2.5.1.120). Genes: mqnE (IW245_006180, A0A8J7KN83)
  3-[(1-carboxyvinyl)-oxy]benzoate + S-adenosyl-L-methionine + H2O = 6-amino-6-deoxyfutalosine + hydrogencarbonate + L-methionine + H(+) [RHEA:33075]
Member: cyclic dehypoxanthinyl futalosine synthase (EC 1.21.98.1). Genes: mqnC (IW245_006199, A0A8J7GLQ0)
  dehypoxanthine futalosine + S-adenosyl-L-methionine = cyclic dehypoxanthinylfutalosinate + 5'-deoxyadenosine + L-methionine + H(+) [RHEA:33083]
Member: 5,8-dihydroxy-2-naphthoate synthase (EC 4.1.99.29). Genes: mqnD (IW245_005290, A0A8J7GWL2)
  cyclic dehypoxanthinylfutalosinate = 1,4-dihydroxy-6-naphthoate + dihydroxyacetone [RHEA:33087]
Member: chorismate dehydratase (EC 4.2.1.151). Genes: mqnA (IW245_006190, A0A8J7GXQ9)
  chorismate = 3-[(1-carboxyvinyl)-oxy]benzoate + H2O [RHEA:40051]
Other members. Genes: IW245_000865 (A0A8J7GPU0)
